Pyrimidine synthesis in Lactobacillus murinus ERR2221126
Subsystem of AGORA2 Lactobacillus murinus ERR2221126, a genome-scale metabolic model of Lactobacillus murinus ERR2221126, version 2.01. It holds 23 reactions and 14 genes.
Reactions are grouped by the subsystem they have in other AGORA2 strains.

1. Carbamoyl-Phosphate Synthase (Glutamine-Hydrolysing) (CBPS), EC 6.3.5.5
   2 ATP + L-glutamine + H2O + Bicarbonate => 2 ADP + Carbamoyl phosphate + L-glutamate + 2 H+ + phosphate  (cytoplasm)
   Genes: ERR2221126.contigs.RAST.CDS.614 and ERR2221126.contigs.RAST.CDS.613
   Rhea 18636; KEGG R00575; MetaNetX MNXR96485

2. aspartate carbamoyltransferase (ASPCT), EC 2.1.3.2
   L-aspartate + Carbamoyl phosphate => N-Carbamoyl-L-aspartate + H+ + phosphate  (cytoplasm)
   Genes: ERR2221126.contigs.RAST.CDS.611
   Rhea 20016; KEGG R01397; MetaNetX MNXR96080

3. Dihydroorotase (DHORTS), EC 3.5.2.3
   (S)-dihydroorotate + H2O <=> N-Carbamoyl-L-aspartate + H+  (cytoplasm)
   Genes: ERR2221126.contigs.RAST.CDS.612
   Rhea 24299; KEGG R01993; MetaNetX MNXR97428

4. CTP Synthase (Glutamine) (CTPS2), EC 6.3.4.2
   ATP + L-glutamine + H2O + UTP => ADP + CTP + L-glutamate + 2 H+ + phosphate  (cytoplasm)
   Genes: ERR2221126.contigs.RAST.CDS.1000
   Rhea 26429; KEGG R00573; MetaNetX MNXR96945

5. dihydoorotic acid dehydrogenase (quinone8) (DHORD2), EC 1.3.5.2
   (S)-dihydroorotate + Ubiquinone-8 => Orotate + Ubiquinol-8  (cytoplasm)
   Genes: unknown gene and ERR2221126.contigs.RAST.CDS.615
   MetaNetX MNXR68704

6. Orotidine-5-phosphate pyrophosphate phosphoribosyltransferase (OROTPT), EC 2.4.2.10
   Orotate + 5-Phospho-alpha-D-ribose 1-diphosphate => Orotidine 5-phosphate + Diphosphate  (cytoplasm)
   Genes: ERR2221126.contigs.RAST.CDS.617
   MetaNetX MNXR69599

7. Orotidine-5-Phosphate Decarboxylase (OMPDC), EC 4.1.1.23
   H+ + Orotidine 5-phosphate => CO2 + UMP  (cytoplasm)
   Genes: ERR2221126.contigs.RAST.CDS.616
   Rhea 11599; KEGG R00965; MetaNetX MNXR102190

8. dihydroorotic acid (menaquinone-8) (DHORD5), EC 1.3.5.2
   (S)-dihydroorotate + Menaquinone 8 => Menaquinol 8 + Orotate  (cytoplasm)
   Genes: unknown gene and ERR2221126.contigs.RAST.CDS.615
   MetaNetX MNXR26702

9. Uridine Kinase (ATP:Uridine) (URIK1), EC 2.7.1.213, 2.7.1.48
   ATP + Uridine => ADP + H+ + UMP  (cytoplasm)
   Genes: ERR2221126.contigs.RAST.CDS.1068
   KEGG R00964; MetaNetX MNXR105162

10. cytidine kinase (dCTP:Cytidine) (URIK10), EC 2.7.1.48
   Cytidine + dCTP => CMP + dCDP + H+  (cytoplasm)
   Genes: ERR2221126.contigs.RAST.CDS.1068
   MetaNetX MNXR73903

11. cytidine kinase (dUTP:Cytidine) (URIK11), EC 2.7.1.48
   Cytidine + dUTP => CMP + dUDP + H+  (cytoplasm)
   Genes: ERR2221126.contigs.RAST.CDS.1068
   MetaNetX MNXR73904

12. cytidine kinase (dATP:Cytidine) (URIK12), EC 2.7.1.48
   Cytidine + dATP => CMP + dADP + H+  (cytoplasm)
   Genes: ERR2221126.contigs.RAST.CDS.1068
   MetaNetX MNXR59265

13. cytidine kinase (dGTP:Cytidine) (URIK13), EC 2.7.1.48
   Cytidine + dGTP => CMP + dGDP + H+  (cytoplasm)
   Genes: ERR2221126.contigs.RAST.CDS.1068
   MetaNetX MNXR73843

14. cytidine kinase (dTTP:Cytidine) (URIK14), EC 2.7.1.48
   Cytidine + dTTP => CMP + dTDP + H+  (cytoplasm)
   Genes: ERR2221126.contigs.RAST.CDS.1068
   MetaNetX MNXR73844

15. uridine kinase (GTP:Uridine) (URIK2), EC 2.7.1.48
   GTP + Uridine => GDP + H+ + UMP  (cytoplasm)
   Genes: ERR2221126.contigs.RAST.CDS.1068
   KEGG R00968; MetaNetX MNXR105163

16. uridine kinase (ITP:Uridine) (URIK3), EC 2.7.1.48
   ITP(3-) + Uridine => H+ + IDP(3-) + UMP  (cytoplasm)
   Genes: ERR2221126.contigs.RAST.CDS.1068
   KEGG R00970; MetaNetX MNXR105164

17. uridine kinase (UTP:Uridine) (URIK4), EC 2.7.1.48
   Uridine + UTP => H+ + UDP + UMP  (cytoplasm)
   Genes: ERR2221126.contigs.RAST.CDS.1068
   MetaNetX MNXR73712

18. uridine kinase (dCTP:Uridine) (URIK5), EC 2.7.1.48
   dCTP + Uridine => dCDP + H+ + UMP  (cytoplasm)
   Genes: ERR2221126.contigs.RAST.CDS.1068
   MetaNetX MNXR73895

19. uridine kinase (dUTP:Uridine) (URIK6), EC 2.7.1.48
   dUTP + Uridine => dUDP + H+ + UMP  (cytoplasm)
   Genes: ERR2221126.contigs.RAST.CDS.1068
   MetaNetX MNXR73896

20. uridine kinase (dATP:Uridine) (URIK7), EC 2.7.1.48
   dATP + Uridine => dADP + H+ + UMP  (cytoplasm)
   Genes: ERR2221126.contigs.RAST.CDS.1068
   MetaNetX MNXR59266

21. uridine kinase (dGTP:Uridine) (URIK8), EC 2.7.1.48
   dGTP + Uridine => dGDP + H+ + UMP  (cytoplasm)
   Genes: ERR2221126.contigs.RAST.CDS.1068
   MetaNetX MNXR73814

22. uridine kinase (dTTP:Uridine) (URIK9), EC 2.7.1.48
   dTTP + Uridine => dTDP + H+ + UMP  (cytoplasm)
   Genes: ERR2221126.contigs.RAST.CDS.1068
   MetaNetX MNXR73845

23. yUMP synthetase (YUMPS), EC 4.2.1.70
   alpha-D-Ribose 5-phosphate + uracil <=> H2O + Pseudouridine 5-phosphate  (cytoplasm)
   Genes: (ERR2221126.contigs.RAST.CDS.1093 and ERR2221126.contigs.RAST.CDS.27) or (ERR2221126.contigs.RAST.CDS.2113 and unknown gene and ERR2221126.contigs.RAST.CDS.608 and unknown gene and ERR2221126.contigs.RAST.CDS.1134 and unknown gene)
   MetaNetX MNXR70083